Sphingolipid metabolism in Perca fluviatilis

Class: Lipid metabolism. Proteins placed by automatic annotation (unreviewed entries).

Member: sphingomyelin phosphodiesterase (EC 3.1.4.12). Genes: PFLUV_G00104420 (A0A6A5F2B3)
  a sphingomyelin + H2O = phosphocholine + an N-acylsphing-4-enine + H(+) [RHEA:19253]
  an N-(acyl)-sphingosylphosphocholine + H2O = an N-acyl-sphingoid base + phosphocholine + H(+) [RHEA:45300]
  1-hexadecanoyl-sn-glycero-3-phosphocholine + H2O = 1-hexadecanoyl-sn-glycerol + phosphocholine + H(+) [RHEA:41119]
  1-O-octadecyl-sn-glycero-3-phosphocholine + H2O = 1-O-octadecyl-sn-glycerol + phosphocholine + H(+) [RHEA:39923]
  a sphingosylphosphocholine + H2O = a sphingoid base + phosphocholine + H(+) [RHEA:45296]
  N-(hexadecanoyl)-sphing-4-enine-1-phosphocholine + H2O = N-hexadecanoylsphing-4-enine + phosphocholine + H(+) [RHEA:45644]
  N-(tetracosanoyl)-sphing-4-enine-1-phosphocholine + H2O = N-tetracosanoyl-sphing-4-enine + phosphocholine + H(+) [RHEA:45324]
  N-(15Z-tetracosenoyl)sphing-4-enine-1-phosphocholine + H2O = N-(15Z-tetracosenoyl)-sphing-4-enine + phosphocholine + H(+) [RHEA:45320]
Member: sphingomyelin phosphodiesterase (EC 3.1.4.12). Genes: PFLUV_G00084010 (A0A6A5EF07)
  a sphingomyelin + H2O = phosphocholine + an N-acylsphing-4-enine + H(+) [RHEA:19253]
  N-(hexadecanoyl)-sphing-4-enine-1-phosphocholine + H2O = N-hexadecanoylsphing-4-enine + phosphocholine + H(+) [RHEA:45644]
Member: ceramidase (EC 3.5.1.23). Genes: PFLUV_G00195750 (A0A6A5ESF4), PFLUV_G00108200 (A0A6A5F1Z2), PFLUV_G00009860 (A0A6A5FQC2)
  an N-acylsphing-4-enine + H2O = sphing-4-enine + a fatty acid [RHEA:20856]
  N-(9Z-octadecenoyl)-sphing-4-enine + H2O = sphing-4-enine + (9Z)-octadecenoate [RHEA:41299]
  an N-acylsphinganine + H2O = sphinganine + a fatty acid [RHEA:33551]
Member. Genes: PFLUV_G00028450 (A0A6A5ESN4), PFLUV_G00157390 (A0A6A5ESN6), PFLUV_G00144620 (A0A6A5EVZ5), PFLUV_G00085590 (A0A6A5F0U9), PFLUV_G00097260 (A0A6A5F4U8), PFLUV_G00139660 (A0A6A5F656), PFLUV_G00047450 (A0A6A5F9T5), PFLUV_G00110230 (A0A6A5FC26), PFLUV_G00057090 (A0A6A5FH19)
  sphinganine + octadecanoyl-CoA = N-(octadecanoyl)-sphinganine + CoA + H(+) [RHEA:36547]
Member. Genes: PFLUV_G00277430 (A0A6A5DW05), PFLUV_G00277420 (A0A6A5E0V7)
  UDP-alpha-D-xylose + an N-acylsphing-4-enine = a beta-D-xylosyl-(1<->1')-N-acylsphing-4-enine + UDP + H(+) [RHEA:70243]
  N-(9Z-octadecenoyl)-sphing-4-enine + UDP-alpha-D-xylose = beta-D-xylosyl-(1<->1')-N-(9Z-octadecenoyl)-sphing-4-enine + UDP + H(+) [RHEA:70247]
Other members. Genes: PFLUV_G00237500 (A0A6A5E3Z4), PFLUV_G00023160 (A0A6A5FF91)
